Organism: Gordonia bronchialis DSM 43247. Proteins placed by automatic annotation (unreviewed entries).

Sub-pathway: 5-aminolevulinate from L-glutamyl-tRNA(Glu)
Step 1 of 2: glutamyl-tRNA reductase (EC 1.2.1.70). Genes: hemA (Gbro_1013, D0L4A0)
  (S)-4-amino-5-oxopentanoate + tRNA(Glu) + NADP(+) = L-glutamyl-tRNA(Glu) + NADPH + H(+) [RHEA:12344]
Step 2 of 2: glutamate-1-semialdehyde 2,1-aminomutase (EC 5.4.3.8). Genes: hemL (Gbro_1034, D0L4C0)
  (S)-4-amino-5-oxopentanoate = 5-aminolevulinate [RHEA:14265]

Sub-pathway: coproporphyrinogen-III from 5-aminolevulinate
Step 1 of 4: porphobilinogen synthase (EC 4.2.1.24). Genes: Gbro_1016 (D0L4A3)
  2 5-aminolevulinate = porphobilinogen + 2 H2O + H(+) [RHEA:24064]
Step 2 of 4: hydroxymethylbilane synthase (EC 2.5.1.61). Genes: hemC (Gbro_1014, D0L4A1)
  4 porphobilinogen + H2O = hydroxymethylbilane + 4 NH4(+) [RHEA:13185]
Step 4 of 4: uroporphyrinogen decarboxylase (EC 4.1.1.37). Genes: hemE (Gbro_2263, D0LCJ0)
  uroporphyrinogen III + 4 H(+) = coproporphyrinogen III + 4 CO2 [RHEA:19865]

Pathway: protoporphyrin-IX biosynthesis (porphyrin-containing compound metabolism) in Gordonia bronchialis DSM 43247.
